Organism: Zea mays Tzi8
Source: MaizeGDB_E2P2_Tzi8 E2P2 pathway table (computationally predicted pathway/genome database)

Reaction steps:
1. ADP + a reduced thioredoxin => dADP + an oxidized thioredoxin + H2O (EC 1.17.4.1)
   enzyme: ribonucleoside-diphosphate reductase, encoded by Zm00042ab079630, Zm00042ab284210, Zm00042ab293490, Zm00042ab392550, Zm00042ab397150
2. ATP + dADP => ADP + dATP (EC 2.7.4.6)
   enzyme: nucleoside-diphosphate kinase, encoded by Zm00042ab024050, Zm00042ab171260, Zm00042ab189670, Zm00042ab311280, Zm00042ab361350, Zm00042ab429660, Zm00042ab434800

Genes (12): Zm00042ab079630, Zm00042ab284210, Zm00042ab293490, Zm00042ab392550, Zm00042ab397150, Zm00042ab024050, Zm00042ab171260, Zm00042ab189670, Zm00042ab311280, Zm00042ab361350, Zm00042ab429660, Zm00042ab434800

Pathway name: adenosine deoxyribonucleotides de novo biosynthesis

Identifier: PWY-7227
Pathway class: Adenosine Deoxyribonucleotide De Novo Biosynthesis
Linked pathways: ADP -> adenosine ribonucleotides de novo biosynthesis
Evidence in the reference record: experimental

Summary (from the reference record of this pathway):
Once ADP is formed (see adenosine ribonucleotides de novo biosynthesis) it can be converted to the deoxy form, dADP (dADP), by the enzyme ribonucleoside diphosphate reductase. The enzyme can only accept ribonucleoside diphosphates, and is inacative with the mono- or triphosphate forms. dADP is phosphorylated to the DNA precursor dATP (dATP) by the broad-substrate range nucleoside diphosphate kinase.
